EMBL GEMs Pelosinus fermentans JBW45: Inorganic Ion Transport and Metabolism
Organism: Pelosinus fermentans JBW45
27 reactions and 16 genes.
The model file names no subsystems; reactions are grouped by the subsystem or pathway that their identifiers have in BiGG, VMH, KEGG or MetaCyc, so a group may be only a fragment of its pathway.

reaction | equation | compartment | EC | gene rule | PMID
Calcium / sodium antiporter (1:1) | Calcium [cytosol] + Sodium [periplasm] ⇌ Sodium [cytosol] + Calcium [periplasm] | several | - | WP_007958282.1 | -
Chloride transport out via proton antiport (2:1) (periplasm) | H+ [cytosol] + 2 Chloride [periplasm] → 2 Chloride [cytosol] + H+ [periplasm] | several | - | - | -
Copper transport in via permease (no H+) | Cu2+ [periplasm] → Cu2+ [cytosol] | several | - | WP_007956927.1 | -
FMNH2-dependent monooxygenase (ethanesulfonate) | Ethanesulfonate + Reduced FMN + O2 → Acetaldehyde + FMN + H+ + H2O + Sulfite | cytosol | - | - | -
Enterochelin transport (secretion periplasm) | Enterochelin [periplasm] + H+ [periplasm] → H+ [cytosol] + Enterochelin [extracellular space] | several | - | WP_007955836.1 or WP_007955908.1 | -
Potassium transport out via proton antiport (periplasm) | Potassium [cytosol] + H+ [periplasm] → H+ [cytosol] + Potassium [periplasm] | several | - | WP_007955647.1 | -
Magnesium (Mg+2) ABC transporter (ubtake, periplasm) | ATP [cytosol] + H2O [cytosol] + Magnesium [periplasm] → ADP [cytosol] + H+ [cytosol] + Magnesium [cytosol] + Phosphate [cytosol] | several | 3.6.3.2 | WP_007953290.1 or WP_007957534.1 | -
Sodium transport out via proton antiport (cytoplasm to periplasm) | Sodium [cytosol] + H+ [periplasm] → H+ [cytosol] + Sodium [periplasm] | several | - | WP_007955647.1 | -
Ammonia reversible transport (periplasm) | Ammonium [periplasm] ⇌ Ammonium [cytosol] | several | - | none (spontaneous) | -
Phosphate reversible transport via symport (periplasm) | H+ [periplasm] + Phosphate [periplasm] ⇌ H+ [cytosol] + Phosphate [cytosol] | several | - | WP_007953756.1 | -
Sulfate transport in via proton symport (periplasm to cytoplasm) | H+ [periplasm] + Sulfate [periplasm] → H+ [cytosol] + Sulfate [cytosol] | several | - | - | -
Cadmium (Cd+2) transport out via proton antiport (periplasm) | Cadmium [cytosol] + H+ [periplasm] → H+ [cytosol] + Cadmium [periplasm] | several | - | WP_007954737.1 | -
Cadmium (+2) transport in via permease (no H+) | Cadmium [periplasm] → Cadmium [cytosol] | several | - | WP_007956927.1 | -
Cobalt (Co+2) ABC transporter (periplasm) | ATP [cytosol] + Co2+ [cytosol] + H2O [cytosol] → ADP [cytosol] + H+ [cytosol] + Phosphate [cytosol] + Co2+ [periplasm] | several | - | WP_007956957.1 | -
Cobalt transport in via permease (no H+) | Co2+ [periplasm] → Co2+ [cytosol] | several | - | WP_007956927.1 | -
Cobalt (Co+2) transport out via proton antiport (periplasm) | Co2+ [cytosol] + H+ [periplasm] → H+ [cytosol] + Co2+ [periplasm] | several | - | WP_007954737.1 | -
Iron (II) transport via ABC system (periplasm) | ATP [cytosol] + H2O [cytosol] + Fe2+ [periplasm] → ADP [cytosol] + Fe2+ [cytosol] + H+ [cytosol] + Phosphate [cytosol] | several | - | WP_007957685.1 | -
Iron (Fe+2) transport out via proton antiport (periplasm) | Fe2+ [cytosol] + H+ [periplasm] → H+ [cytosol] + Fe2+ [periplasm] | several | - | WP_007954737.1 | -
Iron (+2) transport in via permease (no H+) | Fe2+ [periplasm] → Fe2+ [cytosol] | several | - | WP_007956927.1 | -
Manganese (Mn+2) transport out via proton antiport (periplasm) | Mn2+ [cytosol] + H+ [periplasm] → H+ [cytosol] + Mn2+ [periplasm] | several | - | WP_007954737.1 | -
Manganese transport in via permease (no H+) | Mn2+ [periplasm] → Mn2+ [cytosol] | several | - | WP_007956927.1 | -
Nickle (Ni+2) transport out via proton antiport (periplasm) | Nickel [cytosol] + H+ [periplasm] → H+ [cytosol] + Nickel [periplasm] | several | - | WP_007954737.1 | -
Nickel transport via ABC system (uptake, periplasm) | ATP [cytosol] + H2O [cytosol] + Nickel [periplasm] → ADP [cytosol] + H+ [cytosol] + Nickel [cytosol] + Phosphate [cytosol] | several | 3.6.3.24 | WP_007953727.1 and WP_007953728.1 and WP_007953730.1 | -
Nitrite transport in via proton symport, reversible (periplasm) | H+ [periplasm] + Nitrite [periplasm] ⇌ H+ [cytosol] + Nitrite [cytosol] | several | - | WP_007959372.1 | -
Nitrate transport in via nitrite antiport (periplasm) | Nitrite [cytosol] + Nitrate [periplasm] → Nitrate [cytosol] + Nitrite [periplasm] | several | - | WP_007953874.1 | -
Zinc (Zn+2) transport out via proton antiport (periplasm) | Zinc [cytosol] + H+ [periplasm] → H+ [cytosol] + Zinc [periplasm] | several | - | WP_007954737.1 | -
Zinc transport in via permease (no H+) | Zinc [periplasm] → Zinc [cytosol] | several | - | WP_007956927.1 | -